MELO3C009859 targets
Cucumis melo, PlantRegMap

Method: promoter scan with the factor's binding motif, no further support

Genes with the motif in their promoter (287):
MELO3C001452, MELO3C023111, MELO3C000480, MELO3C006446, MELO3C022006, MELO3C024668, MELO3C005065, MELO3C007095, MELO3C010543, MELO3C008803, MELO3C025293, MELO3C000636, MELO3C017009, MELO3C004616, MELO3C000748, MELO3C023810, MELO3C027003, MELO3C016938, MELO3C020635, MELO3C013206, MELO3C023049, MELO3C019613, MELO3C023317, MELO3C006494, MELO3C011719,
MELO3C006213, MELO3C017959, MELO3C006308, MELO3C014458, MELO3C021218, MELO3C021596, MELO3C006901, MELO3C023014, MELO3C025271, MELO3C009184, MELO3C008178, MELO3C003634, MELO3C022065, MELO3C017956, MELO3C006755, MELO3C004457, MELO3C023298, MELO3C003801, MELO3C005334, MELO3C007938, MELO3C018178, MELO3C004458, MELO3C025802, MELO3C000633, MELO3C021088,
MELO3C005169, MELO3C009060, MELO3C010511, MELO3C005469, MELO3C022029, MELO3C008242, MELO3C026123, MELO3C021479, MELO3C022569, MELO3C003833, MELO3C014317, MELO3C016411, MELO3C012402, MELO3C006696, MELO3C023636, MELO3C008853, MELO3C015525, MELO3C003336, MELO3C020600, MELO3C008962, MELO3C018766, MELO3C002087, MELO3C019844, MELO3C006839, MELO3C019115,
MELO3C011421, MELO3C020009, MELO3C023309, MELO3C022302, MELO3C021585, MELO3C012023, MELO3C020555, MELO3C014604, MELO3C022477, MELO3C004097, MELO3C017535, MELO3C018751, MELO3C019035, MELO3C022019, MELO3C004632, MELO3C012248, MELO3C026253, MELO3C017269, MELO3C011809, MELO3C022257, MELO3C007608, MELO3C011897, MELO3C020398, MELO3C004963, MELO3C010409,
MELO3C023930, MELO3C023070, MELO3C011452, MELO3C027374, MELO3C027233, MELO3C022928, MELO3C020221, MELO3C026954, MELO3C023474, MELO3C001252, MELO3C015650, MELO3C019968, MELO3C019633, MELO3C027417, MELO3C023601, MELO3C014159, MELO3C007751, MELO3C000445, MELO3C018896, MELO3C023531, MELO3C018029, MELO3C022276, MELO3C024815, MELO3C024497, MELO3C016410,
MELO3C010617, MELO3C027253, MELO3C017537, MELO3C010952, MELO3C022742, MELO3C013504, MELO3C017805, MELO3C018501, MELO3C018224, MELO3C002183, MELO3C016968, MELO3C022155, MELO3C002048, MELO3C026358, MELO3C023928, MELO3C014246, MELO3C009479, MELO3C027171, MELO3C025378, MELO3C013305, MELO3C007244, MELO3C012079, MELO3C003686, MELO3C013238, MELO3C021200,
MELO3C011618, MELO3C010090, MELO3C012893, MELO3C017675, MELO3C000714, MELO3C013947, MELO3C004160, MELO3C004244, MELO3C013513, MELO3C026902, MELO3C015745, MELO3C020751, MELO3C002797, MELO3C022489, MELO3C007707, MELO3C016308, MELO3C004080, MELO3C026028, MELO3C014675, MELO3C001335, MELO3C021201, MELO3C003502, MELO3C009982, MELO3C027250, MELO3C005273,
MELO3C025431, MELO3C027213, MELO3C007838, MELO3C011525, MELO3C013729, MELO3C004250, MELO3C018860, MELO3C016342, MELO3C005231, MELO3C000862, MELO3C002333, MELO3C014150, MELO3C001424, MELO3C012206, MELO3C015031, MELO3C001608, MELO3C025034, MELO3C004352, MELO3C001264, MELO3C021364, MELO3C021147, MELO3C015464, MELO3C018490, MELO3C009381, MELO3C025876,
MELO3C026573, MELO3C002160, MELO3C021565, MELO3C002995, MELO3C019012, MELO3C004294, MELO3C013885, MELO3C007475, MELO3C025735, MELO3C015492, MELO3C007183, MELO3C027045, MELO3C004521, MELO3C020198, MELO3C006896, MELO3C007093, MELO3C004707, MELO3C026421, MELO3C024636, MELO3C014755, MELO3C016358, MELO3C024038, MELO3C018318, MELO3C023445, MELO3C026996,
MELO3C010812, MELO3C019175, MELO3C009115, MELO3C015005, MELO3C008237, MELO3C025883, MELO3C009832, MELO3C021494, MELO3C024046, MELO3C023006, MELO3C018970, MELO3C026984, MELO3C020008, MELO3C021858, MELO3C014723, MELO3C009729, MELO3C020223, MELO3C015882, MELO3C021351, MELO3C009183, MELO3C011181, MELO3C015612, MELO3C009653, MELO3C024249, MELO3C012466,
MELO3C020073, MELO3C026599, MELO3C013831, MELO3C025148, MELO3C011029, MELO3C018579, MELO3C008253, MELO3C020480, MELO3C017572, MELO3C024219, MELO3C012205, MELO3C004079, MELO3C025369, MELO3C017181, MELO3C021762, MELO3C014717, MELO3C009485, MELO3C010416, MELO3C015858, MELO3C008658, MELO3C011810, MELO3C017607, MELO3C017734, MELO3C017331, MELO3C024659,
MELO3C009821, MELO3C005902, MELO3C019056, MELO3C006978, MELO3C000225, MELO3C016272, MELO3C003260, MELO3C016639, MELO3C013739, MELO3C020507, MELO3C023861, MELO3C020063
